Organism: Marinomonas profundi. Proteins placed by automatic annotation (unreviewed entries).

Other members. Genes: nirB (HGG82_00635, A0A847R561)

Pathway: nitrate reduction (assimilation) (nitrogen metabolism) in Marinomonas profundi.
